A KEGG organism pathway
Organism: Mycobacterium seoulense (Prokaryotes > Bacteria > Actinomycetota > Mycobacterium)
Genes are placed on KEGG's reference pathway by orthology. The organism may not use every step.

## Reactions
  UDP-N-acetyl-alpha-D-glucosamine => UDP-N-acetyl-3-(1-carboxyvinyl)-D-glucosamine. Phosphoenolpyruvate + UDP-N-acetyl-alpha-D-glucosamine <=> UDP-N-acetyl-3-(1-carboxyvinyl)-D-glucosamine + Orthophosphate (R00660, EC 2.5.1.7). Catalysed by UDP-N-acetylglucosamine 1-carboxyvinyltransferase: murA (MSEO_24530).
  UDP-N-acetyl-3-(1-carboxyvinyl)-D-glucosamine => UDP-N-acetylmuramate. UDP-N-acetylmuramate + NAD+ <=> UDP-N-acetyl-3-(1-carboxyvinyl)-D-glucosamine + NADH + H+ (R03191, EC 1.3.1.98). Catalysed by UDP-N-acetylmuramate dehydrogenase: murB (MSEO_46170).
  UDP-N-acetylmuramate => UDP-N-acetylmuramoyl-L-alanine. ATP + UDP-N-acetylmuramate + L-Alanine <=> ADP + Orthophosphate + UDP-N-acetylmuramoyl-L-alanine (R03193, EC 6.3.2.8). Catalysed by UDP-N-acetylmuramate--alanine ligase: murC (MSEO_18390).
  UDP-N-acetylmuramoyl-L-alanine => UDP-N-acetylmuramoyl-L-alanyl-D-glutamate. ATP + UDP-N-acetylmuramoyl-L-alanine + D-Glutamate <=> ADP + Orthophosphate + UDP-N-acetylmuramoyl-L-alanyl-D-glutamate (R02783, EC 6.3.2.9). Catalysed by UDP-N-acetylmuramoylalanine--D-glutamate ligase: murD (MSEO_18420).
  UDP-N-acetylmuramoyl-L-alanyl-gamma-D-glutamyl-L-lysine + D-Alanyl-D-alanine => UDPMurNAc(oyl-L-Ala-D-gamma-Glu-L-Lys-D-Ala-D-Ala). ATP + UDP-N-acetylmuramoyl-L-alanyl-gamma-D-glutamyl-L-lysine + D-Alanyl-D-alanine <=> ADP + Orthophosphate + UDPMurNAc(oyl-L-Ala-D-gamma-Glu-L-Lys-D-Ala-D-Ala) (R04573, EC 6.3.2.10). Catalysed by UDP-N-acetylmuramoyl-tripeptide--D-alanyl-D-alanine ligase: murF (MSEO_18440).
  UDPMurNAc(oyl-L-Ala-D-gamma-Glu-L-Lys-D-Ala-D-Ala) + di-trans,poly-cis-Undecaprenyl phosphate => MurAc(oyl-L-Ala-D-gamma-Glu-L-Lys-D-Ala-D-Ala)-diphospho-undecaprenol. UDPMurNAc(oyl-L-Ala-D-gamma-Glu-L-Lys-D-Ala-D-Ala) + di-trans,poly-cis-Undecaprenyl phosphate <=> UMP + MurAc(oyl-L-Ala-D-gamma-Glu-L-Lys-D-Ala-D-Ala)-diphospho-undecaprenol (R05629, EC 2.7.8.13). Catalysed by phospho-N-acetylmuramoyl-pentapeptide-transferase: mraY (MSEO_18430).
  MurAc(oyl-L-Ala-D-gamma-Glu-L-Lys-D-Ala-D-Ala)-diphospho-undecaprenol => Undecaprenyl-diphospho-N-acetylmuramoyl-(N-acetylglucosamine)-L-alanyl-gamma-D-glutamyl-L-lysyl-D-alanyl-D-alanine. MurAc(oyl-L-Ala-D-gamma-Glu-L-Lys-D-Ala-D-Ala)-diphospho-undecaprenol + UDP-N-acetyl-alpha-D-glucosamine <=> Undecaprenyl-diphospho-N-acetylmuramoyl-(N-acetylglucosamine)-L-alanyl-gamma-D-glutamyl-L-lysyl-D-alanyl-D-alanine + UDP (R05662, EC 2.4.1.227). Catalysed by UDP-N-acetylglucosamine--N-acetylmuramyl-(pentapeptide) pyrophosphoryl-undecaprenol N-acetylglucosamine transferase: murG (MSEO_18400).
  Undecaprenyl-diphospho-N-acetylmuramoyl-(N-acetylglucosamine)-L-alanyl-gamma-D-glutamyl-L-lysyl-D-alanyl-D-alanine => Undecaprenyl-diphospho-N-acetylmuramoyl-(N-acetylglucosamine)-L-alanyl-D-isoglutaminyl-L-lysyl-D-alanyl-D-alanine. ATP + Undecaprenyl-diphospho-N-acetylmuramoyl-(N-acetylglucosamine)-L-alanyl-gamma-D-glutamyl-L-lysyl-D-alanyl-D-alanine + Ammonia <=> ADP + Orthophosphate + Undecaprenyl-diphospho-N-acetylmuramoyl-(N-acetylglucosamine)-L-alanyl-D-isoglutaminyl-L-lysyl-D-alanyl-D-alanine (R05030, EC 6.3.5.13). Catalysed by lipid II isoglutaminyl synthase (glutamine-hydrolysing): cobQ2 (MSEO_36370); lipid II isoglutaminyl synthase (glutamine-hydrolysing): MSEO_36360.
  UDP-N-acetylmuramoyl-L-alanyl-D-glutamate => UDP-N-acetylmuramoyl-L-alanyl-gamma-D-glutamyl-meso-2,6-diaminopimelate. ATP + UDP-N-acetylmuramoyl-L-alanyl-D-glutamate + meso-2,6-Diaminoheptanedioate <=> ADP + Orthophosphate + UDP-N-acetylmuramoyl-L-alanyl-gamma-D-glutamyl-meso-2,6-diaminopimelate (R02788, EC 6.3.2.13). Catalysed by UDP-N-acetylmuramoyl-L-alanyl-D-glutamate--2,6-diaminopimelate ligase: murE (MSEO_18450).
  UDP-N-acetylmuramoyl-L-alanyl-gamma-D-glutamyl-meso-2,6-diaminopimelate + D-Alanyl-D-alanine => UDP-N-acetylmuramoyl-L-alanyl-D-glutamyl-6-carboxy-L-lysyl-D-alanyl-D-alanine. ATP + UDP-N-acetylmuramoyl-L-alanyl-gamma-D-glutamyl-meso-2,6-diaminopimelate + D-Alanyl-D-alanine <=> ADP + Orthophosphate + UDP-N-acetylmuramoyl-L-alanyl-D-glutamyl-6-carboxy-L-lysyl-D-alanyl-D-alanine (R04617, EC 6.3.2.10). Catalysed by UDP-N-acetylmuramoyl-tripeptide--D-alanyl-D-alanine ligase: murF.
  UDP-N-acetylmuramoyl-L-alanyl-D-glutamyl-6-carboxy-L-lysyl-D-alanyl-D-alanine + di-trans,poly-cis-Undecaprenyl phosphate => Undecaprenyl-diphospho-N-acetylmuramoyl-L-alanyl-D-glutamyl-meso-2,6-diaminopimeloyl-D-alanyl-D-alanine. UDP-N-acetylmuramoyl-L-alanyl-D-glutamyl-6-carboxy-L-lysyl-D-alanyl-D-alanine + di-trans,poly-cis-Undecaprenyl phosphate <=> UMP + Undecaprenyl-diphospho-N-acetylmuramoyl-L-alanyl-D-glutamyl-meso-2,6-diaminopimeloyl-D-alanyl-D-alanine (R05630, EC 2.7.8.13). Catalysed by phospho-N-acetylmuramoyl-pentapeptide-transferase: mraY.
  Undecaprenyl-diphospho-N-acetylmuramoyl-L-alanyl-D-glutamyl-meso-2,6-diaminopimeloyl-D-alanyl-D-alanine => Undecaprenyl-diphospho-N-acetylmuramoyl-(N-acetylglucosamine)-L-alanyl-D-glutamyl-meso-2,6-diaminopimeloyl-D-alanyl-D-alanine. Undecaprenyl-diphospho-N-acetylmuramoyl-L-alanyl-D-glutamyl-meso-2,6-diaminopimeloyl-D-alanyl-D-alanine + UDP-N-acetyl-alpha-D-glucosamine <=> Undecaprenyl-diphospho-N-acetylmuramoyl-(N-acetylglucosamine)-L-alanyl-D-glutamyl-meso-2,6-diaminopimeloyl-D-alanyl-D-alanine + UDP (R05032, EC 2.4.1.227). Catalysed by UDP-N-acetylglucosamine--N-acetylmuramyl-(pentapeptide) pyrophosphoryl-undecaprenol N-acetylglucosamine transferase: murG.
  UDP-N-acetyl-3-(1-carboxyvinyl)-D-glucosamine => UDP-N-acetylmuramate. UDP-N-acetylmuramate + NADP+ <=> UDP-N-acetyl-3-(1-carboxyvinyl)-D-glucosamine + NADPH + H+ (R03192, EC 1.3.1.98). Catalysed by UDP-N-acetylmuramate dehydrogenase: murB.
  D-Alanine <=> D-Alanyl-D-alanine. ATP + 2 D-Alanine <=> ADP + Orthophosphate + D-Alanyl-D-alanine (R01150, EC 6.3.2.4). Catalysed by D-alanine-D-alanine ligase: ddl (MSEO_04030).
  di-trans,poly-cis-Undecaprenyl diphosphate => di-trans,poly-cis-Undecaprenyl phosphate. di-trans,poly-cis-Undecaprenyl diphosphate + H2O <=> di-trans,poly-cis-Undecaprenyl phosphate + Orthophosphate (R05627, EC 3.6.1.27). Catalysed by undecaprenyl-diphosphatase: bacA_2 (MSEO_14440).

## Other genes on the map
  pbpB (MSEO_18460): penicillin-binding protein 2 [K03587; EC 3.4.16.4]
  pbpA (MSEO_39910): penicillin-binding protein A [K05364]
  dacB2 (MSEO_04480): D-alanyl-D-alanine carboxypeptidase [K07258; EC 3.4.16.4]
  dacB1 (MSEO_50240): D-alanyl-D-alanine carboxypeptidase [K07258; EC 3.4.16.4]
  MSEO_35290: D-alanyl-D-alanine carboxypeptidase/D-alanyl-D-alanine-endopeptidase [K07259; EC 3.4.16.4, 3.4.21.-]

Name of this pathway: Peptidoglycan biosynthesis - Mycobacterium seoulense
KEGG pathway mseo00550
Class: Metabolism > Glycan biosynthesis and metabolism
